Organism: Copsychus sechellarum. Proteins placed by automatic annotation (unreviewed entries).

Other members. Genes: Oxct1 (COPSEC_R15108, A0A851VY74)

Pathway: succinyl-CoA degradation (ketone metabolism) in Copsychus sechellarum.
